# Cellular respiration > tricarboxylic acid cycle > isocitrate dehydrogenase heterodimer > regulatory component

Organism: Oryza alta
Source: MapMan bin assignment (PLAZA 5.0)

Genes assigned to this bin (4):
- GWHGAZTO030111
- GWHGAZTO070959
- GWHGAZTO019333
- GWHGAZTO079798

Identifier: 2.3.3.2
Parent bin: Cellular respiration > tricarboxylic acid cycle > isocitrate dehydrogenase heterodimer
